L-lysine biosynthesis via DAP pathway in Tenderia electrophaga (SeqCode)

Class: Amino-acid biosynthesis. Proteins placed by automatic annotation (unreviewed entries).

Sub-pathway: (S)-tetrahydrodipicolinate from L-aspartate
Step 1 of 4: aspartate kinase (EC 2.7.2.4). Genes: Tel_12885 (A0A0S2TFL0)
  L-aspartate + ATP = 4-phospho-L-aspartate + ADP [RHEA:23776]
Step 2 of 4: aspartate-semialdehyde dehydrogenase (EC 1.2.1.11). Genes: Tel_05075 (A0A0S2TBM6), asd (Tel_05070, A0A0S2TBQ4)
  L-aspartate 4-semialdehyde + phosphate + NADP(+) = 4-phospho-L-aspartate + NADPH + H(+) [RHEA:24284]
Step 3 of 4: 4-hydroxy-tetrahydrodipicolinate synthase (EC 4.3.3.7). Genes: dapA (Tel_04195, A0A0S2TB82)
  L-aspartate 4-semialdehyde + pyruvate = (2S,4S)-4-hydroxy-2,3,4,5-tetrahydrodipicolinate + H2O + H(+) [RHEA:34171]
Step 4 of 4: 4-hydroxy-tetrahydrodipicolinate reductase (EC 1.17.1.8). Genes: dapB (Tel_06200, A0A0S2TCB8)
  (S)-2,3,4,5-tetrahydrodipicolinate + NADP(+) + H2O = (2S,4S)-4-hydroxy-2,3,4,5-tetrahydrodipicolinate + NADPH + H(+) [RHEA:35331]
  (S)-2,3,4,5-tetrahydrodipicolinate + NAD(+) + H2O = (2S,4S)-4-hydroxy-2,3,4,5-tetrahydrodipicolinate + NADH + H(+) [RHEA:35323]

Sub-pathway: LL-2,6-diaminopimelate from (S)-tetrahydrodipicolinate (succinylase route)
Step 1 of 3: 2,3,4,5-tetrahydropyridine-2,6-dicarboxylate N-succinyltransferase (EC 2.3.1.117). Genes: dapD (Tel_07100, A0A0S2TCR0)
  (S)-2,3,4,5-tetrahydrodipicolinate + succinyl-CoA + H2O = (S)-2-succinylamino-6-oxoheptanedioate + CoA [RHEA:17325]
Step 3 of 3: succinyl-diaminopimelate desuccinylase (EC 3.5.1.18). Genes: dapE (Tel_07075, A0A0S2TCP1)
  N-succinyl-(2S,6S)-2,6-diaminopimelate + H2O = (2S,6S)-2,6-diaminopimelate + succinate [RHEA:22608]

Sub-pathway: DL-2,6-diaminopimelate from LL-2,6-diaminopimelate
Step 1 of 1: diaminopimelate epimerase (EC 5.1.1.7). Genes: dapF (Tel_02210, A0A0S2TA99)
  (2S,6S)-2,6-diaminopimelate = meso-2,6-diaminopimelate [RHEA:15393]

Sub-pathway: L-lysine from DL-2,6-diaminopimelate
Step 1 of 1: diaminopimelate decarboxylase (EC 4.1.1.20). Genes: lysA (Tel_02395, A0A0S2TAD3)
  meso-2,6-diaminopimelate + H(+) = L-lysine + CO2 [RHEA:15101]
